Organism: Marchantia polymorpha
Source: MapMan bin assignment (PLAZA 5.0)

Genes assigned to this bin (2):
- Mapoly0474s0001
- Mapoly0086s0035

MapMan bin: RNA biosynthesis > transcriptional regulation > B3  transcription factor superfamily > transcription factor (LAV-ABI3)
Identifier: 15.5.5.5
Parent bin: RNA biosynthesis > transcriptional regulation > B3  transcription factor superfamily
